A KEGG organism pathway
Organism: Nautilia sp. PV-1 (Prokaryotes > Bacteria > Campylobacterota > Nautilia)
The steps and any description are KEGG's general ones. This genome's genes are matched to them by orthology.

Interactions and regulation (reference wiring, genes placed by orthology)
  C3L23_01850 [cheA]/C3L23_05190 [cheA] activates C3L23_00670 [cheY]/C3L23_05185 [cheY], C3L23_01250 [cheB] and C3L23_01845 [cheV] by phosphorylation.
  C3L23_01250 [cheB] activates and inhibits C3L23_07325 [mcp] group (C3L23_07325 [mcp], C3L23_07550 [mcp], C3L23_01230 [mcp], C3L23_02325 [mcp], C3L23_03105 [mcp], C3L23_03300 [mcp], C3L23_05420 [mcp], C3L23_04260 [mcp]) by demethylation.
  C3L23_07325 [mcp] group activates the complex of C3L23_01855 [cheW] + C3L23_01850 [cheA]/C3L23_05190 [cheA].
  C3L23_00670 [cheY]/C3L23_05185 [cheY] acts indirectly on the complex of C3L23_07055 [fliN]/C3L23_01545 [fliN] + C3L23_07060 [fliM] + C3L23_05630 [fliG].
  The complex of C3L23_07055 [fliN]/C3L23_01545 [fliN] + C3L23_07060 [fliM] + C3L23_05630 [fliG] acts indirectly on the complex of C3L23_05950 [motA] + C3L23_05945 [motB].
  C3L23_01245 [cheR] activates and inhibits C3L23_07325 [mcp] group by methylation.
  C3L23_07055 [fliN]/C3L23_01545 [fliN] inhibits C3L23_00670 [cheY]/C3L23_05185 [cheY] by dephosphorylation.

Genes
  C3L23_07325: chemotaxis protein [K03406]
  C3L23_07550: hypothetical protein [K03406]
  C3L23_01230: hypothetical protein [K03406]
  C3L23_02325: hypothetical protein [K03406]
  C3L23_03105: hypothetical protein [K03406]
  C3L23_03300: mcp-type signal transduction protein [K03406]
  C3L23_05420: chemotaxis protein [K03406]
  C3L23_04260: mcp-type signal transduction protein [K03406]
  C3L23_01850: hybrid sensor histidine kinase/response regulator [K03407; EC 2.7.13.3]
  C3L23_05190: hypothetical protein [K03407; EC 2.7.13.3]
  C3L23_01855: chemotaxis protein CheW [K03408]
  C3L23_00670: two-component system response regulator [K03413]
  C3L23_05185: two-component system response regulator [K03413]
  C3L23_01250: hypothetical protein [K03412; EC 3.1.1.61, 3.5.1.44]
  C3L23_01845: fused signal transduction protein/response regulator [K03415]
  C3L23_01245: SAM-dependent methyltransferase [K00575; EC 2.1.1.80]
  C3L23_05630: flagellar motor switch protein FliG [K02410]
  C3L23_07060: flagellar motor switch protein FliM [K02416]
  C3L23_07055: flagellar motor switch protein FliY [K02417]
  C3L23_01545: flagellar motor switch protein FliN [K02417]
  C3L23_05950: motility protein A [K02556]
  C3L23_05945: flagellar motor protein MotB [K02557]

Name of this pathway: Bacterial chemotaxis - Nautilia sp. PV-1
KEGG pathway nap02030
Class: Cellular Processes > Cell motility
